Organism: Allium sativum
Source: MapMan bin assignment (PLAZA 5.0)

Genes assigned to this bin (1):
- Asa2G02217

MapMan bin: Photosynthesis > photophosphorylation > photosystem II > assembly > regulatory protein (Psb28)
Identifier: 1.1.1.3.9
Parent bin: Photosynthesis > photophosphorylation > photosystem II > assembly
